(R)-pantothenate biosynthesis in Caballeronia novacaledonica

Class: Cofactor biosynthesis. Proteins placed by automatic annotation (unreviewed entries).

Sub-pathway: (R)-pantoate from 3-methyl-2-oxobutanoate
Step 1 of 2: 3-methyl-2-oxobutanoate hydroxymethyltransferase (EC 2.1.2.11). Genes: panB (NOV72_02258, A0A2U3I4D2)
  (6R)-5,10-methylene-5,6,7,8-tetrahydrofolate + 3-methyl-2-oxobutanoate + H2O = 2-dehydropantoate + (6S)-5,6,7,8-tetrahydrofolate [RHEA:11824]
Step 2 of 2: 2-dehydropantoate 2-reductase (EC 1.1.1.169). Genes: NOV72_00278 (A0A2U3HYT9), NOV72_00588 (A0A2U3HZR2), NOV72_01387 (A0A2U3I1Z6), NOV72_02138 (A0A2U3I426), NOV72_03379 (A0A2U3I7K8)
  (R)-pantoate + NADP(+) = 2-dehydropantoate + NADPH + H(+) [RHEA:16233]

Sub-pathway: beta-alanine from L-aspartate
Step 1 of 1: aspartate 1-decarboxylase (EC 4.1.1.11). Genes: panD (CBA19CS42_03935, A0A2U3IET1)
  L-aspartate + H(+) = beta-alanine + CO2 [RHEA:19497]

Sub-pathway: (R)-pantothenate from (R)-pantoate and beta-alanine
Step 1 of 1: pantoate--beta-alanine ligase (AMP-forming) (EC 6.3.2.1). Genes: panC (NOV72_05931, A0A2U3IER8)
  (R)-pantoate + beta-alanine + ATP = (R)-pantothenate + AMP + diphosphate + H(+) [RHEA:10912]
